Bile acid metabolism in Bifidobacterium longum ERR2221351
Subsystem of AGORA2 Bifidobacterium longum ERR2221351, a genome-scale metabolic model of Bifidobacterium longum ERR2221351, version 2.01. It holds 8 reactions.

- glycochenodeoxycholate + H2O -> chenodeoxycholate + Glycine + H+ in the extracellular space. Glycochenodeoxycholate hydrolysis by bile salt hydrolase (EC 3.5.1.24), no gene assigned.
- glycocholate + H2O -> Cholate + Glycine + H+ in the extracellular space. Glycocholate hydrolysis by bile salt hydrolase (EC 3.5.1.24), no gene assigned.
- Glycodeoxycholic Acid + H2O -> deoxycholic acid + Glycine + H+ in the extracellular space. Glycodeoxycholate hydrolysis by bile salt hydrolase (EC 3.5.1.24), no gene assigned.
- glycolithocholate + H2O -> lithocholate + Glycine in the extracellular space. Glycolithocholate hydrolysis by bile salt hydrolase (EC 3.5.1.24), no gene assigned.
- H2O + taurochenodeoxycholate -> chenodeoxycholate + H+ + Taurine in the extracellular space. Taurochenodeoxycholate hydrolysis by bile salt hydrolase (EC 3.5.1.24, EC 3.5.1.74), no gene assigned.
- H2O + taurocholate -> Cholate + H+ + Taurine in the extracellular space. Taurocholate hydrolysis by bile salt hydrolase (EC 3.5.1.24), no gene assigned.
- H2O + Taurodeoxycholic acid -> deoxycholic acid + Taurine in the extracellular space. Taurodeoxycholate hydrolysis by bile salt hydrolase (EC 3.5.1.24), no gene assigned.
- taurolithocholate + H2O -> lithocholate + Taurine in the extracellular space. Taurolithocholate hydrolysis by bile salt hydrolase (EC 3.5.1.24), no gene assigned.